A KEGG organism pathway
Organism: Acropora digitifera (stony coral) (Eukaryotes > Animals > other Eumetazoa > Cnidarians)
Genes are placed on KEGG's reference pathway by orthology. The organism may not use every step.

Interactions and regulation (reference wiring, genes placed by orthology):
* 107329191 [LAMA3_5] group (107329191 [LAMA3_5], 107334020 [LAMA3_5], 107334455 [LAMA3_5], 107330069 [LAMB1], 107341886 [LAMB1], 107356340 [LAMB1], 107353269 [LAMB2], 107344753 [LAMC1], 107353270 [LAMC1]) activates 107335475 [ITGB1]/107350526 [ITGB1].
* 107328816 [COL4A] group (107328816 [COL4A], 107327192 [COL6A], 107327193 [COL6A], 107329590 [COL6A], 107331679 [COL6A], 107345043 [COL6A], 107347498 [COL6A], 107347501 [COL6A], 107347502 [COL6A], 107356830 [COL6A]) activates 107335475 [ITGB1]/107350526 [ITGB1].
* 107329191 [LAMA3_5] group activates 107335475 [ITGB1]/107350526 [ITGB1].
* 107328816 [COL4A] group activates 107335475 [ITGB1]/107350526 [ITGB1].
* 107329191 [LAMA3_5] group activates 107335475 [ITGB1]/107350526 [ITGB1].
* 107333721 [THBS2S] group (107333721 [THBS2S], 107333724 [THBS2S], 107333734 [THBS2S], 107334355 [THBS2S], 107335724 [THBS2S], 107345958 [THBS2S], 107345978 [THBS2S]) activates 107335475 [ITGB1]/107350526 [ITGB1].
* 107329191 [LAMA3_5] group activates 107335475 [ITGB1]/107350526 [ITGB1].
* 107333721 [THBS2S] group activates 107335475 [ITGB1]/107350526 [ITGB1].
* 107328816 [COL4A] group activates 107335475 [ITGB1]/107350526 [ITGB1].
* 107328816 [COL4A] group activates 107335475 [ITGB1]/107350526 [ITGB1].
* 107329191 [LAMA3_5] group activates 107335475 [ITGB1]/107350526 [ITGB1].
* 107333721 [THBS2S] group activates 107335475 [ITGB1]/107350526 [ITGB1].
* 107333721 [THBS2S] group activates 107355464 [ITGAV].
* 107327192 [COL6A] group (107328816 [COL4A], 107327192 [COL6A], 107327193 [COL6A], 107329590 [COL6A], 107331679 [COL6A], 107345043 [COL6A], 107347498 [COL6A], 107347501 [COL6A], 107347502 [COL6A], 107356830 [COL6A], 107333721 [THBS2S], 107333724 [THBS2S], 107333734 [THBS2S], 107334355 [THBS2S], 107335724 [THBS2S], 107345958 [THBS2S], 107345978 [THBS2S], 107329191 [LAMA3_5], 107334020 [LAMA3_5], 107334455 [LAMA3_5], 107330069 [LAMB1], 107341886 [LAMB1], 107356340 [LAMB1], 107353269 [LAMB2], 107344753 [LAMC1], 107353270 [LAMC1]) activates the complex of 107335475 [ITGB1]/107350526 [ITGB1] + 107355465 [ITGA9]/107355464 [ITGAV].
* The complex of 107335475 [ITGB1]/107350526 [ITGB1] + 107355465 [ITGA9]/107355464 [ITGAV] activates 107340122 [FLNA]/107341369 [FLNA], 107347058 [TLN], 107344945 [VCL], 107348946 [PXN], 107353209 [FERMT2] and the complex of 107350947 [PARV] + 107333617 [LIMS1_2] + 107342551 [ILK].
* 107348946 [PXN] activates 107331815 [ACTB_G1] group (107331815 [ACTB_G1], 107333483 [ACTB_G1], 107333484 [ACTB_G1], 107341636 [ACTB_G1]).
* 107344945 [VCL] activates 107331815 [ACTB_G1] group.
* 107347058 [TLN] activates 107331815 [ACTB_G1] group.
* 107340122 [FLNA]/107341369 [FLNA] activates 107331815 [ACTB_G1] group.
* The complex of 107350947 [PARV] + 107333617 [LIMS1_2] + 107342551 [ILK] activates 107331815 [ACTB_G1] group.
* 107342551 [ILK] inhibits 107338367 [GSK3B] by phosphorylation.
* 107342551 [ILK] activates 107341833 [AKT]/107341861 [AKT] by phosphorylation.
* 107341833 [AKT]/107341861 [AKT] activates 107339137 [MTOR] by phosphorylation.
* 107338367 [GSK3B] inhibits 107347935 [CTNNB1] by phosphorylation.
* 107347935 [CTNNB1] indirectly activates 107334967 [CCND2].
* 107327366 [RAC1]/107332675 [RAC1] indirectly activates 107331815 [ACTB_G1] group.
* 107344029 [CDC42] indirectly activates 107331815 [ACTB_G1] group.
* 107351112 [NCK2] binds 107333617 [LIMS1_2].
* 107335159 [PIK3R1_2_3]/107327044 [PIK3CA_B_D] indirectly activates 107341833 [AKT]/107341861 [AKT].

Genes:
* 107328816: collagen alpha-1(I) chain-like [K06237]
* 107327192: uncharacterized LOC107327192 [K06238]
* 107327193: uncharacterized LOC107327193 [K06238]
* 107329590: collagen alpha-6(VI) chain-like [K06238]
* 107331679: uncharacterized LOC107331679 [K06238]
* 107345043: uncharacterized LOC107345043 [K06238]
* 107347498: collagen alpha-3(VI) chain-like [K06238]
* 107347501: uncharacterized LOC107347501 [K06238]
* 107347502: collagen alpha-4(VI) chain-like [K06238]
* 107356830: uncharacterized LOC107356830 [K06238]
* 107329191: laminin subunit alpha-1-like [K06240]
* 107334020: laminin subunit alpha-like [K06240]
* 107334455: laminin subunit alpha-like [K06240]
* 107330069: laminin-like protein epi-1 [K05636]
* 107341886: laminin subunit beta-4-like [K05636]
* 107356340: laminin-like protein epi-1 [K05636]
* 107353269: uncharacterized LOC107353269 [K06243]
* 107344753: laminin subunit gamma-1-like [K05635]
* 107353270: laminin subunit gamma-1-like [K05635]
* 107335475: integrin beta-1-like [K05719]
* 107350526: integrin beta-PS-like [K05719]
* 107333721: cartilage oligomeric matrix protein-like [K04659]
* 107333724: uncharacterized LOC107333724 [K04659]
* 107333734: cartilage oligomeric matrix protein-like [K04659]
* 107334355: cartilage oligomeric matrix protein-like [K04659]
* 107335724: cartilage oligomeric matrix protein-like [K04659]
* 107345958: thrombospondin-4-like [K04659]
* 107345978: cartilage oligomeric matrix protein-like [K04659]
* 107355465: integrin alpha-9-like [K06585]
* 107355464: integrin alpha-V-like [K06487]
* 107340122: filamin-A-like [K04437]
* 107341369: filamin-A-like [K04437]
* 107347058: talin-1-like [K06271]
* 107348946: paxillin-like [K05760]
* 107344945: vinculin-like [K05700]
* 107353209: fermitin family homolog 2-like [K17083]
* 107350947: beta-parvin-like [K06275]
* 107342551: integrin-linked protein kinase-like [K06272; EC 2.7.11.1]
* 107333617: LIM and senescent cell antigen-like-containing domain protein 1 [K23354]
* 107331815: actin-15B [K05692]
* 107333483: actin, cytoplasmic [K05692]
* 107333484: actin-3 [K05692]
* 107341636: actin, cytoplasmic-like [K05692]
* 107327366: ras-related C3 botulinum toxin substrate 1-like [K04392]
* 107332675: ras-related C3 botulinum toxin substrate 1-like [K04392]
* 107344029: cell division control protein 42 homolog [K04393]
* 107338367: glycogen synthase kinase-3 beta-like [K03083; EC 2.7.11.26]
* 107347935: catenin beta-like [K02105]
* 107334967: G1/S-specific cyclin-D2-like [K10151]
* 107341833: RAC-alpha serine/threonine-protein kinase-like [K04456; EC 2.7.11.1]
* 107341861: RAC-alpha serine/threonine-protein kinase-like [K04456; EC 2.7.11.1]
* 107339137: serine/threonine-protein kinase mTOR-like [K07203; EC 2.7.11.1]
* 107327044: phosphatidylinositol 4,5-bisphosphate 3-kinase catalytic subunit beta isoform-like [K00922; EC 2.7.1.153]
* 107335159: phosphatidylinositol 3-kinase regulatory subunit alpha-like [K02649]
* 107331023: pro-epidermal growth factor-like [K04357]
* 107331139: balbiani ring protein 3-like [K05449]
* 107339943: balbiani ring protein 3-like [K05449]
* 107341043: balbiani ring protein 3-like [K05449]
* 107351112: cytoplasmic protein NCK1-like [K19862]

This pathway is Integrin signaling - Acropora digitifera (stony coral).
KEGG pathway adf04518
